Pathway: Mismatch repair - Staphylococcus ureilyticus
KEGG pathway sury03430
Organism: Staphylococcus ureilyticus (Prokaryotes > Bacteria > Bacilli > Staphylococcus)
Projected from a reference pathway through KEGG orthologs, so not all of it need apply to this organism.
Class: Genetic Information Processing > Replication and repair

DNA mismatch repair (MMR) is a highly conserved biological pathway that plays a key role in maintaining genomic stability. MMR corrects DNA mismatches generated during DNA replication, thereby preventing mutations from becoming permanent in dividing cells. MMR also suppresses homologous recombination and was recently shown to play a role in DNA damage signaling. Defects in MMR are associated with genome-wide instability, predisposition to certain types of cancer including HNPCC, resistance to certain chemotherapeutic agents, and abnormalities in meiosis and sterility in mammalian systems. The Escherichia coli MMR pathway has been extensively studied and is well characterized. In E. coli, the mismatch-activated MutS-MutL-ATP complex licenses MutH to incise the nearest unmethylated GATC sequence. UvrD and an exonuclease generate a gap. This gap is filled by pol III and DNA ligase. The GATC sites are then methylated by Dam. Several human MMR proteins have been identified based on their homology to E. coli MMR proteins. These include human homologs of MutS and MutL. Although E. coli MutS and MutL proteins are homodimers, human MutS and MutL homologs are heterodimers. The role of hemimethylated dGATC sites as a signal for strand discrimination is not conserved from E. coli to human. Human MMR is presumed to be nick-directed in vivo, and is thought to discriminate daughter and template strands using a strand-specific nick.

Genes:
  mutS (MUA21_04920): DNA mismatch repair protein MutS [K03555]
  MUA21_04195: endonuclease MutS2 [K07456]
  mutL (MUA21_04925): DNA mismatch repair endonuclease MutL [K03572]
  pcrA (MUA21_08260): DNA helicase PcrA [K03657; EC 5.6.2.4]
  xseA (MUA21_06350): exodeoxyribonuclease VII large subunit [K03601; EC 3.1.11.6]
  MUA21_06345: exodeoxyribonuclease VII small subunit [K03602; EC 3.1.11.6]
  recJ (MUA21_06890): single-stranded-DNA-specific exonuclease RecJ [K07462; EC 3.1.-.-]
  MUA21_08740: single-stranded DNA-binding protein [K03111]
  ssb (MUA21_12770): single-stranded DNA-binding protein [K03111]
  MUA21_07200: DNA polymerase III subunit alpha [K02337; EC 2.7.7.7]
  MUA21_04735: PolC-type DNA polymerase III [K03763; EC 2.7.7.7]
  dnaN (MUA21_00010): DNA polymerase III subunit beta [K02338; EC 2.7.7.7]
  dnaX (MUA21_00795): DNA polymerase III subunit gamma/tau [K02343; EC 2.7.7.7]
  holA (MUA21_06660): DNA polymerase III subunit delta [K02340; EC 2.7.7.7]
  MUA21_00840: DNA polymerase III subunit delta' [K02341; EC 2.7.7.7]
  MUA21_08205: 3'-5' exonuclease [K02342; EC 2.7.7.7]
  ligA (MUA21_08255): NAD-dependent DNA ligase LigA [K01972; EC 6.5.1.2]
